Organism: Aureobasidium subglaciale EXF-2481. Proteins placed by automatic annotation (unreviewed entries).

Other members. Genes: AUEXF2481DRAFT_6689 (A0A074Y7H7), AUEXF2481DRAFT_68851 (A0A074Y8F4), AUEXF2481DRAFT_37581 (A0A074YPC3), AUEXF2481DRAFT_1489 (A0A074ZJI6), AUEXF2481DRAFT_61472 (A0A074ZLU0), AUEXF2481DRAFT_61235 (A0A074ZQU6)

Pathway: L-arabinan degradation (glycan metabolism) in Aureobasidium subglaciale EXF-2481.
